FAD biosynthesis in Thioalkalivibrio paradoxus ARh 1

Class: Cofactor biosynthesis. Proteins placed by automatic annotation (unreviewed entries).

Sub-pathway: FAD from FMN
Step 1 of 1: FAD synthase (EC 2.7.7.2); riboflavin kinase (EC 2.7.1.26). Genes: THITH_00950 (W0DJL3)
  FMN + ATP + H(+) = FAD + diphosphate [RHEA:17237]
  riboflavin + ATP = FMN + ADP + H(+) [RHEA:14357]
